Pentose and glucuronate interconversions - Pantoea alhagi
KEGG pathway palh00040
Organism: Pantoea alhagi (Prokaryotes > Bacteria > Enterobacteria > Pantoea)
Projected from a reference pathway through KEGG orthologs, so not all of it need apply to this organism.
Class: Metabolism > Carbohydrate metabolism

[Glucuronate degradation, glucuronate => pyruvate + glyceraldehyde-3P (module M00061, complete in this genome)]
1. D-Glucuronate <=> D-Fructuronate (R01482, EC 5.3.1.12). Catalysed by glucuronate isomerase: B1H58_10265.
2. D-Fructuronate <=> D-Mannonate. D-Mannonate + NAD+ <=> D-Fructuronate + NADH + H+ (R02454, EC 1.1.1.57). Catalysed by fructuronate reductase: B1H58_14365.
3. D-Mannonate <=> 2-Dehydro-3-deoxy-D-gluconate. D-Mannonate <=> 2-Dehydro-3-deoxy-D-gluconate + H2O (R05606, EC 4.2.1.8). Catalysed by mannonate dehydratase: B1H58_06345; mannonate dehydratase: B1H58_14380.
4. 2-Dehydro-3-deoxy-D-gluconate <=> 2-Dehydro-3-deoxy-6-phospho-D-gluconate. ATP + 2-Dehydro-3-deoxy-D-gluconate <=> ADP + 2-Dehydro-3-deoxy-6-phospho-D-gluconate (R01541, EC 2.7.1.45). Catalysed by 2-dehydro-3-deoxygluconokinase: B1H58_06765, B1H58_07455.
5. 2-Dehydro-3-deoxy-6-phospho-D-gluconate <=> Pyruvate + D-Glyceraldehyde 3-phosphate. 2-Dehydro-3-deoxy-6-phospho-D-gluconate <=> D-Glyceraldehyde 3-phosphate + Pyruvate (R05605, EC 4.1.2.14). Catalysed by 2-dehydro-3-deoxyphosphogluconate aldolase / (4S)-4-hydroxy-2-oxoglutarate aldolase: B1H58_16110.

[Galacturonate degradation, bacteria, galacturonate => pyruvate + glyceraldehyde-3P (module M00631, complete in this genome)]
1. D-Galacturonate <=> D-Tagaturonate (R01983, EC 5.3.1.12). Catalysed by glucuronate isomerase: B1H58_10265.
2. D-Tagaturonate => D-Altronate. D-Altronate + NAD+ <=> D-Tagaturonate + NADH + H+ (R02555, EC 1.1.1.58). Catalysed by tagaturonate reductase: B1H58_10270.
3. D-Altronate => 2-Dehydro-3-deoxy-D-gluconate. D-Altronate <=> 2-Dehydro-3-deoxy-D-gluconate + H2O (R01540, EC 4.2.1.7). Catalysed by altronate hydrolase: B1H58_10275.
4. 2-Dehydro-3-deoxy-D-gluconate <=> 2-Dehydro-3-deoxy-6-phospho-D-gluconate. Reaction R01541 (B1H58_06765, B1H58_07455), as in step 4 of module M00061.
5. 2-Dehydro-3-deoxy-6-phospho-D-gluconate <=> Pyruvate + D-Glyceraldehyde 3-phosphate. Reaction R05605 (B1H58_16110), as in step 5 of module M00061.

[Further reactions]
UDP-glucose <=> UDP-glucuronate. UDP-glucose + H2O + 2 NAD+ <=> UDP-glucuronate + 2 NADH + 2 H+ (R00286, EC 1.1.1.22). Catalysed by UDPglucose 6-dehydrogenase: B1H58_16725.
D-Xylulose <=> D-Xylulose 5-phosphate. ATP + D-Xylulose <=> ADP + D-Xylulose 5-phosphate (R01639, EC 2.7.1.17). Catalysed by xylulokinase: B1H58_07020.
D-Glucose 1-phosphate => UDP-glucose. UTP + D-Glucose 1-phosphate <=> Diphosphate + UDP-glucose (R00289, EC 2.7.7.9). Catalysed by UTP--glucose-1-phosphate uridylyltransferase: B1H58_16720, B1H58_14540.
L-Gulonate <=> D-Fructuronate. L-Gulonate + NAD+ <=> D-Fructuronate + NADH + H+ (R10848, EC 1.1.1.380). Catalysed by L-gulonate 5-dehydrogenase: B1H58_14375.
3-Dehydro-L-gulonate => 3-Dehydro-L-gulonate 6-phosphate. 3-Dehydro-L-gulonate + ATP <=> 3-Dehydro-L-gulonate 6-phosphate + ADP (R07127, EC 2.7.1.53). Catalysed by L-xylulokinase: B1H58_04260.
L-Xylulose <=> L-Xylulose 5-phosphate. ATP + L-Xylulose <=> ADP + L-Xylulose 5-phosphate (R01901, EC 2.7.1.53). Catalysed by L-xylulokinase: B1H58_04260.
L-Xylulose <=> L-Xylulose 1-phosphate. ATP + L-Xylulose <=> ADP + L-Xylulose 1-phosphate (R01902, EC 2.7.1.5). Catalysed by rhamnulokinase: B1H58_17365.
L-Xylulose 1-phosphate <=> Glycerone phosphate + Glycolaldehyde (R01785, EC 4.1.2.19). Catalysed by rhamnulose-1-phosphate aldolase: B1H58_17375.
2-Dehydro-3-deoxy-D-xylonate <=> Pyruvate. 2-Dehydro-3-deoxy-D-xylonate <=> Pyruvate + Glycolaldehyde (R01782, EC 4.1.2.28). Catalysed by 2-dehydro-3-deoxy-D-pentonate aldolase: B1H58_11630.
D-Xylose <=> D-Xylulose (R01432, EC 5.3.1.5). Catalysed by xylose isomerase: B1H58_07025.
Pectate => 4-(4-Deoxy-alpha-D-gluc-4-enuronosyl)-D-galacturonate. Pectate <=> 4-(4-Deoxy-alpha-D-gluc-4-enuronosyl)-D-galacturonate + Pectate (R02361, EC 4.2.2.9). Catalysed by pectate disaccharide-lyase: B1H58_13815.
4-(4-Deoxy-alpha-D-gluc-4-enuronosyl)-D-galacturonate => 5-Dehydro-4-deoxy-D-glucuronate. 4-(4-Deoxy-alpha-D-gluc-4-enuronosyl)-D-galacturonate <=> 2 5-Dehydro-4-deoxy-D-glucuronate (R04382, EC 4.2.2.6). Catalysed by oligogalacturonide lyase: B1H58_09555.
5-Dehydro-4-deoxy-D-glucuronate <=> (4S)-4,6-Dihydroxy-2,5-dioxohexanoate (R04383, EC 5.3.1.17). Catalysed by 4-deoxy-L-threo-5-hexosulose-uronate ketol-isomerase: B1H58_18340.
Digalacturonate => 4-Deoxy-L-threo-hex-4-enopyranuronate. Digalacturonate <=> 4-Deoxy-L-threo-hex-4-enopyranuronate + D-Galacturonate (R13198, EC 4.2.2.6). Catalysed by oligogalacturonide lyase: B1H58_09555.
4-Deoxy-L-threo-hex-4-enopyranuronate <=> 5-Dehydro-4-deoxy-D-glucuronate (R13196, EC 4.2.99.25). Catalysed by unsaturated pyranuronate lyase: B1H58_09550.
2-Dehydro-3-deoxy-D-gluconate <=> (4S)-4,6-Dihydroxy-2,5-dioxohexanoate. 2-Dehydro-3-deoxy-D-gluconate + NAD+ <=> (4S)-4,6-Dihydroxy-2,5-dioxohexanoate + NADH + H+ (R01542, EC 1.1.1.127). Catalysed by 2-dehydro-3-deoxy-D-gluconate 5-dehydrogenase: B1H58_18345.
D-Ribulose 5-phosphate <=> D-Xylulose 5-phosphate (R01529, EC 5.1.3.1). Catalysed by ribulose-phosphate 3-epimerase: B1H58_05885.
D-Ribulose <=> D-Ribulose 5-phosphate. ATP + D-Ribulose <=> ADP + D-Ribulose 5-phosphate (R01526, EC 2.7.1.16). Catalysed by L-ribulokinase: B1H58_17895.
L-Arabinose <=> L-Ribulose (R01761, EC 5.3.1.4). Catalysed by L-arabinose isomerase: B1H58_17900.
L-Ribulose <=> L-Ribulose 5-phosphate. ATP + L-Ribulose <=> ADP + L-Ribulose 5-phosphate (R02439, EC 2.7.1.16). Catalysed by L-ribulokinase: B1H58_17895.
L-Ribulose 5-phosphate <=> D-Xylulose 5-phosphate (R05850, EC 5.1.3.4). Catalysed by L-ribulose-5-phosphate 4-epimerase: B1H58_16960.

[Modules complete in this genome]
Glucuronate degradation, glucuronate => pyruvate + glyceraldehyde-3P (M00061)
Galacturonate degradation, bacteria, galacturonate => pyruvate + glyceraldehyde-3P (M00631)
